A KEGG organism pathway
Organism: Paraburkholderia megapolitana (Prokaryotes > Bacteria > Betaproteobacteria > Paraburkholderia)
Genes are placed on KEGG's reference pathway by orthology. The organism may not use every step.

Reaction sequence 1 (genes listed for only part of it)
Step 1: D-Erythrose 4-phosphate <=> 4-Phospho-D-erythronate. Reaction R01825. No gene is listed for this step.
Step 2: 4-Phospho-D-erythronate <=> 2-Oxo-3-hydroxy-4-phosphobutanoate. Reaction R04210. No gene is listed for this step.
Step 3: 2-Oxo-3-hydroxy-4-phosphobutanoate <=> O-Phospho-4-hydroxy-L-threonine. O-Phospho-4-hydroxy-L-threonine + 2-Oxoglutarate <=> 2-Oxo-3-hydroxy-4-phosphobutanoate + L-Glutamate (R05085, EC 2.6.1.52). Catalysed by phosphoserine aminotransferase: serC (FNZ07_23015), serC (FNZ07_27995), serC (FNZ07_30235).
Step 4: O-Phospho-4-hydroxy-L-threonine => 2-Amino-3-oxo-4-phosphonooxybutyrate. O-Phospho-4-hydroxy-L-threonine + NAD+ <=> 2-Amino-3-oxo-4-phosphonooxybutyrate + NADH + H+ (R05681, EC 1.1.1.262). Catalysed by 4-hydroxythreonine-4-phosphate dehydrogenase: pdxA (FNZ07_30465).
Step 5: 2-Amino-3-oxo-4-phosphonooxybutyrate => 3-Amino-2-oxopropyl phosphate. 2-Amino-3-oxo-4-phosphonooxybutyrate <=> 3-Amino-2-oxopropyl phosphate + CO2 (R07406, EC 1.1.1.262). Catalysed by 4-hydroxythreonine-4-phosphate dehydrogenase: pdxA.
Step 6: 3-Amino-2-oxopropyl phosphate => Pyridoxine phosphate. 3-Amino-2-oxopropyl phosphate + 1-Deoxy-D-xylulose 5-phosphate <=> Pyridoxine phosphate + Orthophosphate + 2 H2O (R05838, EC 2.6.99.2). Catalysed by pyridoxine 5-phosphate synthase: pdxJ (FNZ07_27440).
Step 7: Pyridoxine phosphate => Pyridoxal phosphate. Pyridoxine phosphate + Oxygen <=> Hydrogen peroxide + Pyridoxal phosphate (R00278, EC 1.4.3.5). Catalysed by pyridoxamine 5'-phosphate oxidase: pdxH (FNZ07_29715).

Further reactions
* O-Phospho-4-hydroxy-L-threonine => 4-Hydroxy-L-threonine. O-Phospho-4-hydroxy-L-threonine + H2O <=> 4-Hydroxy-L-threonine + Orthophosphate (R05086, EC 4.2.3.1). Catalysed by threonine synthase: FNZ07_22165.
* Pyridoxine <=> Pyridoxal. Pyridoxine + NADP+ <=> Pyridoxal + NADPH + H+ (R01708, EC 1.1.1.65). Catalysed by pyridoxine 4-dehydrogenase: FNZ07_02400, FNZ07_04535, FNZ07_23745.
* Pyridoxal => Pyridoxal phosphate. ATP + Pyridoxal <=> ADP + Pyridoxal phosphate (R00174, EC 2.7.1.35). Catalysed by pyridoxine kinase: pdxY (FNZ07_20500).
* Pyridoxal phosphate => Pyridoxal. Pyridoxal phosphate + H2O <=> Pyridoxal + Orthophosphate (R00173, EC 3.1.3.74). Catalysed by sugar-phosphatase / pyridoxal phosphatase: FNZ07_32780.
* Pyridoxine <=> Pyridoxal. Pyridoxine + Oxygen <=> Pyridoxal + Hydrogen peroxide (R01711, EC 1.4.3.5). Catalysed by pyridoxamine 5'-phosphate oxidase: pdxH.
* Pyridoxine => Pyridoxine phosphate. ATP + Pyridoxine <=> ADP + Pyridoxine phosphate (R01909, EC 2.7.1.35). Catalysed by pyridoxine kinase: pdxY.
* Pyridoxine phosphate => Pyridoxine. Pyridoxine + Orthophosphate <=> Pyridoxine phosphate + H2O (R01911, EC 3.1.3.74). Catalysed by sugar-phosphatase / pyridoxal phosphatase: FNZ07_32780.
* Pyridoxamine phosphate => Pyridoxal phosphate. Pyridoxamine phosphate + H2O + Oxygen <=> Pyridoxal phosphate + Ammonia + Hydrogen peroxide (R00277, EC 1.4.3.5). Catalysed by pyridoxamine 5'-phosphate oxidase: pdxH.
* Pyridoxamine <=> Pyridoxal. Pyridoxamine + H2O + Oxygen <=> Pyridoxal + Ammonia + Hydrogen peroxide (R01710, EC 1.4.3.5). Catalysed by pyridoxamine 5'-phosphate oxidase: pdxH.
* Pyridoxamine => Pyridoxamine phosphate. ATP + Pyridoxamine <=> ADP + Pyridoxamine phosphate (R02493, EC 2.7.1.35). Catalysed by pyridoxine kinase: pdxY.

Compounds on the reference map, across all species
Pyridoxal phosphate; L-Glutamine; D-Ribose 5-phosphate; D-Glyceraldehyde 3-phosphate; Succinate semialdehyde; Pyridoxal; Glycolaldehyde; D-Erythrose 4-phosphate; Pyridoxine; Pyridoxamine; Pyridoxine phosphate; Pyridoxamine phosphate; 4-Pyridoxate; 4-Pyridoxolactone; 2-(Acetamidomethylene)succinate; 3-Hydroxy-2-methylpyridine-5-carboxylate; 4-Phospho-D-erythronate; 2-(Hydroxymethyl)-4-oxobutanoate; 3-Hydroxy-2-methylpyridine-4,5-dicarboxylate; 2-(Hydroxymethyl)-3-(acetamidomethylene)succinate; 3-Hydroxy-4-hydroxymethyl-2-methylpyridine-5-carboxylate; 2-Methyl-3-hydroxy-5-formylpyridine-4-carboxylate; Isopyridoxal; 5-Pyridoxolactone; 2-Oxo-3-hydroxy-4-phosphobutanoate; O-Phospho-4-hydroxy-L-threonine; 4-Hydroxy-L-threonine; 2-Amino-3-oxo-4-phosphonooxybutyrate; 3-Amino-2-oxopropyl phosphate

The pathway described above: Vitamin B6 metabolism - Paraburkholderia megapolitana
KEGG pathway pmeg00750
Class: Metabolism > Metabolism of cofactors and vitamins

Related pathways
* Glycolysis / Gluconeogenesis; Pentose phosphate pathway; Glyoxylate and dicarboxylate metabolism; Butanoate metabolism; Thiamine metabolism
